EMBL GEMs Nocardia puris NBRC 108233: Other Amino Acid Metabolism
Organism: Nocardia puris NBRC 108233
3 reactions and 2 genes.
The model file names no subsystems; reactions are grouped by the subsystem or pathway that their identifiers have in BiGG, VMH, KEGG or MetaCyc, so a group may be only a fragment of its pathway.

1. Amidase, EC 3.5.1.4
   H2O + Acetamide -> Acetate + Ammonium  (cytosol)
   Genes: WP_067511951.1

2. Choline dehydrogenase, EC 1.1.1.1
   Choline + NAD+ -> Betaine aldehyde + H+ + NADH  (cytosol)
   Genes: WP_084537248.1

3. NH4OH dissociation
   H+ + Ammonium hydroxide <-> H2O + Ammonium  (cytosol)